MapMan bin: cell > motility > eukaryotes > other;cell > motility > eukaryotes > flagellar associated proteins
Species: Chlamydomonas reinhardtii
Database: MapMan bin assignment (MapMan 3, JGI v5.5)
Parent bin: cell > motility > eukaryotes > other;cell > motility > eukaryotes

Genes assigned to this bin (1):
- CHLRE_06g303400v5 (uncharacterized protein)
